Protein homeostasis > autophagy > nucleation complexes > complex-I component ATG14
Physcomitrium patens, MapMan bin assignment (MapMan store resource 542)

Identifier: 19.3.2.5
Parent bin: Protein homeostasis > autophagy > nucleation complexes

Genes assigned to this bin (1):
- pp3c5_11170v3.1
